Organism: Zea mays Ki11
Source: MaizeGDB_E2P2_Ki11 E2P2 pathway table (computationally predicted pathway/genome database)

Reactions in order:
1. quercetin + UDP-α-D-glucose => UDP + quercetin-3-O-β-D-glucoside + H+ (EC 2.4.1.91)
   enzyme: flavonol 3-O-glucosyltransferase, encoded by Zm00030ab057710, Zm00030ab057740, Zm00030ab057750, Zm00030ab068070, Zm00030ab070730, Zm00030ab076430, Zm00030ab098170, Zm00030ab098840, Zm00030ab108580, Zm00030ab108600, Zm00030ab200470, Zm00030ab215830, Zm00030ab242340, Zm00030ab242360, Zm00030ab247510, Zm00030ab247520, Zm00030ab249940, Zm00030ab305000, Zm00030ab305560, Zm00030ab305570, Zm00030ab334610, Zm00030ab388650, Zm00030ab436390
2. quercetin-3-O-β-D-glucoside + UDP-α-D-glucose => quercetin-3-gentiobioside + UDP (EC 2.4.1)
   no enzyme is linked to this step in the database
3. UDP-α-D-glucose + quercetin-3-gentiobioside => quercetin-3-gentiotrioside + UDP + H+ (EC 2.4.1.-)
   no enzyme is linked to this step in the database
4. UDP-α-D-glucose + quercetin-3-gentiotrioside => quercetin-3-gentiotetraside + UDP + H+ (EC 2.4.1.-)
   no enzyme is linked to this step in the database

Genes (23): Zm00030ab057710, Zm00030ab057740, Zm00030ab057750, Zm00030ab068070, Zm00030ab070730, Zm00030ab076430, Zm00030ab098170, Zm00030ab098840, Zm00030ab108580, Zm00030ab108600, Zm00030ab200470, Zm00030ab215830, Zm00030ab242340, Zm00030ab242360, Zm00030ab247510, Zm00030ab247520, Zm00030ab249940, Zm00030ab305000, Zm00030ab305560, Zm00030ab305570, Zm00030ab334610, Zm00030ab388650, Zm00030ab436390

Pathway name: quercetin gentiotetraside biosynthesis

Identifier: PWY-7137
Pathway class: Flavonol Biosynthesis
Linked pathways: quercetin -> flavonol biosynthesis
Expected taxonomic range: Magnoliopsida
Expected taxonomic range: Magnoliopsida
References: PMID 11130659, 20921162, 17935117, 19075837, 16137727, 12946402, 10973093, 14644434, 15842621, 19561332, 17940060

Summary (from the reference record of this pathway):
Flavonoids belong to one of the best studied secondary metabolite classes because of the important roles they play in a plants life and the beneficiary effects they have on human health. The functions of the widely-distributed flavonoids are variegated and often distinct from each other within the plant kingdom reaching from pigmentation, pollinator attraction and UV screen to acting as signaling molecules between species, regulatory and hormonal functions and defense [PMID 11130659] [PMID 20921162]. Flavonoids exhibit antioxidant, antiallergenic, anti-inflammatory, anti-cancer and neuropharmacological activities [PMID 17935117] [PMID 19075837] which have been extensively exploited for long-term health benefits in humans. The vast structural diversity of flavonoids (~9000 compounds) can be attributed to modifications of the flavonoid core skeleton by e.g. glycolysation, acylation, methylation, prenylation and hydroxylation [PMID 16137727] [PMID 12946402]. Glycosylation not only contributes to the variety and complexity of flavonoids but also enhances their water solubility and consequently improves their chemical stability, metabolic availability and bioactivity [PMID 10973093]. Glycosyltransferases which attach additional sugar groups to existing sugar moieties of glucosides are less frequently reported in the literature despite the fact that the resulting compounds have been shown to further increase water solubility [PMID 14644434] and participate in the modification of physiological traits like color [PMID 15842621] and taste (see naringenin glycoside biosynthesis). The formation of quercetin gentiotetroside is based on the catalytic activity of a flavonol 1,6-glucosyltransferase which sequentially elongates the glucosidic side-chain of quercetin-3-glucoside by 1,6-addition of β-D-glucose to the respective terminal β-D-glucose of the growing gentioside (this pathway), (+)-sesaminol 2-O-β-D-glucoside (see sesaminol glucoside biosynthesis) and curcumin monoglucoside (see curcumin glucoside biosynthesis). The flavonol 1,6-glucosyltransferase (UGT3) did not express activity towards aglycones but accepted other monoglucosylated flavonols such as myricetin 3-O-glucoside and kaempferol-3-glucoside, the flavone glucosides apigenin 7-O-β-D-glucoside and luteolin 7-O-glucoside and the flavanone glucoside genistin forming the corresponding gentiobiosides with varying catalytic efficiency [PMID 19561332] [PMID 17940060]. However, phenolic gentiosides have not yet been identified in Catharanthus roseus and the in vivo activity of UGT3 remains to be shown.
